A KEGG organism pathway
Organism: Nyctereutes procyonoides (raccoon dog) (Eukaryotes > Animals > Mammals > Carnivora)
Derived from the reference map by orthology, which does not show that the pathway is active here.

## Reactions
- Sulfate <=> Adenylyl sulfate. ATP + Sulfate <=> Diphosphate + Adenylyl sulfate (R00529, EC 2.7.7.4). Catalysed by 3'-phosphoadenosine 5'-phosphosulfate synthase: PAPSS2 (129508070), PAPSS1 (129521244).
- Adenylyl sulfate => 3'-Phosphoadenylyl sulfate. ATP + Adenylyl sulfate <=> ADP + 3'-Phosphoadenylyl sulfate (R00509, EC 2.7.1.25). Catalysed by 3'-phosphoadenosine 5'-phosphosulfate synthase: PAPSS2, PAPSS1.
- 3'-Phosphoadenylyl sulfate => Adenylyl sulfate. 3'-Phosphoadenylyl sulfate + H2O <=> Adenylyl sulfate + Orthophosphate (R00508, EC 3.1.3.7). Catalysed by 3'(2'), 5'-bisphosphate nucleotidase: BPNT1 (129515419); Golgi-resident PAP phosphatase: BPNT2 (129505326).
- Sulfite => Sulfate. Sulfite + Oxygen + H2O <=> Sulfate + Hydrogen peroxide (R00533, EC 1.8.3.1). Catalysed by sulfite oxidase: SUOX (129511444).
- Hydrogen sulfide => S-Sulfanylglutathione. Hydrogen sulfide + Glutathione + Quinone <=> S-Sulfanylglutathione + Hydroquinone (R11929, EC 1.8.5.8). Catalysed by eukaryotic sulfide quinone oxidoreductase: SQOR (129504077), 129504320.
- S-Sulfanylglutathione => Sulfite. S-Sulfanylglutathione + Oxygen + H2O <=> Glutathione + Sulfite (R08678, EC 1.13.11.18). Catalysed by sulfur dioxygenase: ETHE1 (129500657).
- Methanethiol => Hydrogen sulfide. Methanethiol + Oxygen + H2O <=> Hydrogen sulfide + Formaldehyde + Hydrogen peroxide (R01851, EC 1.8.3.4). Catalysed by methanethiol oxidase: SELENBP1 (129501287).
- Thiosulfate => Sulfite. Thiosulfate + Cyanide ion <=> Sulfite + Thiocyanate (R01931, EC 2.8.1.1). Catalysed by thiosulfate/3-mercaptopyruvate sulfurtransferase: MPST (129511520), TST (129511521).

The pathway described above: Sulfur metabolism - Nyctereutes procyonoides (raccoon dog)
KEGG pathway npo00920
Class: Metabolism > Energy metabolism

Sulfur is an essential element for life and the metabolism of organic sulfur compounds plays an important role in the global sulfur cycle. Sulfur occurs in various oxidation states ranging from +6 in sulfate to -2 in sulfide (H2S). Sulfate reduction can occur in both an energy consuming assimilatory pathway and an energy producing dissimilatory pathway. The assimilatory pathway, which is found in a wide range of organisms, produces reduced sulfur compounds for the biosynthesis of S-containing amino acids and does not lead to direct excretion of sulfide. In the dissimilatory pathway, which is restricted to obligatory anaerobic bacterial and archaeal lineages, sulfate (or sulfur) is the terminal electron acceptor of the respiratory chain producing large quantities of inorganic sulfide. Both pathways start from the activation of sulfate by reaction with ATP to form adenylyl sulfate (APS). In the assimilatory pathway APS is converted to 3'-phosphoadenylyl sulfate (PAPS) and then reduced to sulfite, and sulfite is further reduced to sulfide by the assimilatory sulfite reductase. In the dissimilatory pathway APS is directly reduced to sulfite, and sulfite is further reduced to sulfide by the dissimilatory sulfite reductase. The capacity for oxidation of sulfur is quite widespread among bacteria and archaea, comprising phototrophs and chemolithoautotrophs. The SOX (sulfur-oxidation) system is a well-known sulfur oxidation pathway and is found in both photosynthetic and non-photosynthetic sulfur-oxidizing bacteria. Green sulfur bacteria and purple sulfur bacteria carry out anoxygenic photosynthesis with reduced sulfur compounds such as sulfide and elemental sulfur, as well as thiosulfate (in some species with the SOX system), as the electron donor for photoautotrophic growth. In some chemolithoautotrophic sulfur oxidizers (such as Thiobacillus denitrificans), it has been suggested that dissimilatory sulfur reduction enzymes operate in the reverse direction, forming a sulfur oxidation pathway from sulfite to APS and then to sulfate.
